Protein glycosylation in Streptomyces kasugaensis

Class: Protein modification. Proteins placed by automatic annotation (unreviewed entries).

Other members. Genes: EYS09_24305 (A0A4Q9HQC8)
